EMBL GEMs Pimelobacter simplex VKM Ac 2033D: Cysteine Metabolism
Organism: Pimelobacter simplex VKM Ac 2033D
8 reactions and 19 genes.
The model file names no subsystems; reactions are grouped by the subsystem or pathway that their identifiers have in BiGG, VMH, KEGG or MetaCyc, so a group may be only a fragment of its pathway.

1. Alanyl aminopeptidase (cys-gly) (AMPTASECG), EC 3.4.13.18
   Cys-Gly + H2O -> L-Cysteine + Glycine  (cytosol)
   Genes: pepN or KR76_RS15675 or WP_052139061.1

2. Sulfate adenyltransferase (SADT2), EC 2.7.7.4
   ATP + GTP + H2O + Sulfate -> Adenosine 5'-phosphosulfate + GDP + Phosphate + Diphosphate  (cytosol)
   Genes: tuf or (WP_038681518.1 and cysN)

3. Adenylyl-sulfate kinase (ADSK), EC 2.7.1.25
   Adenosine 5'-phosphosulfate + ATP -> ADP + H+ + 3'-Phosphoadenylyl sulfate  (cytosol)
   Genes: WP_052139001.1 or WP_082003782.1 or (WP_038681518.1 and cysN)

4. Phosphoadenylyl-sulfate reductase (thioredoxin) (PAPSR), EC 1.8.4.8
   3'-Phosphoadenylyl sulfate + Reduced thioredoxin -> 2 H+ + Adenosine 3',5'-bisphosphate + Sulfite + Oxidized thioredoxin  (cytosol)
   Genes: trxA or KR76_RS15390 or trxA

5. 3',5'-bisphosphate nucleotidase (BPNT), EC 3.1.3.7
   H2O + Adenosine 3',5'-bisphosphate -> AMP + Phosphate  (cytosol)
   Genes: KR76_RS10050 or KR76_RS06055 or surE

6. Serine O-acetyltransferase (SERAT), EC 2.3.1.30
   Acetyl-CoA + L-Serine <-> O-Acetyl-L-serine + CoA  (cytosol)
   Genes: KR76_RS13915 or KR76_RS31010

7. Cysteine synthase (CYSS), EC 2.5.1.65
   O-Acetyl-L-serine + Hydrogen sulfide -> Acetate + L-Cysteine + H+  (cytosol)
   Genes: KR76_RS08150 or KR76_RS18085 or KR76_RS25260

8. O-acetyl-L-serine sulfhydrylase (SLCYSS), EC 2.5.1.47
   O-Acetyl-L-serine + Thiosulfate -> Acetate + S-Sulfo-L-cysteine  (cytosol)
   Genes: KR76_RS05325

Genes: WP_052139001.1, WP_082003782.1, WP_038681518.1, cysN, pepN, KR76_RS15675, WP_052139061.1, KR76_RS10050, KR76_RS06055, surE, KR76_RS08150, KR76_RS18085, KR76_RS25260, trxA, KR76_RS15390, tuf, KR76_RS13915, KR76_RS31010, KR76_RS05325